Pyridoxal 5'-phosphate biosynthesis in Kutzneria buriramensis

Class: Cofactor biosynthesis. Proteins placed by automatic annotation (unreviewed entries).

Member: pyridoxal 5'-phosphate synthase (glutamine hydrolyzing) (EC 4.3.3.6). Genes: pdxS (BCF44_10898, A0A3E0HFX3)
  aldehydo-D-ribose 5-phosphate + D-glyceraldehyde 3-phosphate + L-glutamine = pyridoxal 5'-phosphate + L-glutamate + phosphate + 3 H2O + H(+) [RHEA:31507]
Member: pyridoxal 5'-phosphate synthase (glutamine hydrolyzing) (EC 4.3.3.6); glutaminase (EC 3.5.1.2). Genes: pdxT (BCF44_108108, A0A3E0HFY2)
  aldehydo-D-ribose 5-phosphate + D-glyceraldehyde 3-phosphate + L-glutamine = pyridoxal 5'-phosphate + L-glutamate + phosphate + 3 H2O + H(+) [RHEA:31507]
  L-glutamine + H2O = L-glutamate + NH4(+) [RHEA:15889]
